Organism: Cenchrus purpureus
Source: MapMan bin assignment (PLAZA 5.0)

Subcluster B (8):
GWHGAORA004019, GWHGAORA029848, GWHGAORA032150, GWHGAORA032330, GWHGAORA038984, GWHGAORA044030, GWHGAORA044042, GWHGAORA044191

Subcluster D (1):
GWHGAORA039745

Subcluster E (6):
GWHGAORA003269, GWHGAORA031070, GWHGAORA031081, GWHGAORA038218, GWHGAORA038227, GWHGAORA045351

Subcluster G (4):
GWHGAORA003556 GWHGAORA038527 GWHGAORA044897 GWHGAORA031512

Subcluster H/CPL1-2 (7):
GWHGAORA007385, GWHGAORA045502, GWHGAORA024620, GWHGAORA062407, GWHGAORA030868, GWHGAORA022131, GWHGAORA059981

Subcluster H/CPL3-4 (11):
GWHGAORA025605, GWHGAORA022492, GWHGAORA037817, GWHGAORA022512, GWHGAORA001807, GWHGAORA025608, GWHGAORA002849, GWHGAORA062112, GWHGAORA061107, GWHGAORA061105, GWHGAORA043477

Subcluster I (1):
GWHGAORA019670

Subcluster J (2):
GWHGAORA045631, GWHGAORA030736

MapMan bin: Protein modification > phosphorylation > protein aspartate phosphatase superfamily > FCP phosphatase families
Identifier: 18.4.26.1
Parent bin: Protein modification > phosphorylation > protein aspartate phosphatase superfamily
Child terms with annotated genes: Protein modification > phosphorylation > protein aspartate phosphatase superfamily > FCP phosphatase families > subcluster B phosphatase (8); Protein modification > phosphorylation > protein aspartate phosphatase superfamily > FCP phosphatase families > subcluster D phosphatase (1); Protein modification > phosphorylation > protein aspartate phosphatase superfamily > FCP phosphatase families > subcluster E phosphatase (6); Protein modification > phosphorylation > protein aspartate phosphatase superfamily > FCP phosphatase families > subcluster G phosphatase (4); Protein modification > phosphorylation > protein aspartate phosphatase superfamily > FCP phosphatase families > subcluster H/CPL1-2 phosphatase (7); Protein modification > phosphorylation > protein aspartate phosphatase superfamily > FCP phosphatase families > subcluster H/CPL3-4 phosphatase (11); Protein modification > phosphorylation > protein aspartate phosphatase superfamily > FCP phosphatase families > subcluster I phosphatase (1); Protein modification > phosphorylation > protein aspartate phosphatase superfamily > FCP phosphatase families > subcluster J phosphatase (2)
